Vesicle trafficking > endocytic trafficking > ESCRT-mediated sorting > ESCRT-III complex > associated component VPS46/CHMP1
Chara braunii, MapMan bin assignment (PLAZA 5.0)

Identifier: 22.4.1.3.5
Parent bin: Vesicle trafficking > endocytic trafficking > ESCRT-mediated sorting > ESCRT-III complex

Genes assigned to this bin (1):
- CBR_g789
